Organism: Anopheles dirus. Proteins placed by automatic annotation (unreviewed entries).

Member: heparosan-N-sulfate-glucuronate 5-epimerase (EC 5.1.3.17). Genes: ADIR006923 (A0A182NH00)
  [heparosan-N-sulfate](n) = [heparan-N-sulfate](n) [RHEA:20197]
Other members. Genes: ADIR016047 (A0A2Y9D1L4)

Pathway: heparin biosynthesis (glycan metabolism) in Anopheles dirus.
